Cell cycle organisation > cell cycle control > cyclin-dependent regulation > cyclin activities > cyclin (CYCP)
Avicennia marina, MapMan bin assignment (PLAZA 5.0)

Identifier: 13.1.1.1.7
Parent bin: Cell cycle organisation > cell cycle control > cyclin-dependent regulation > cyclin activities

Genes assigned to this bin (9):
MSTRG.12289, MSTRG.12564, MSTRG.17120, MSTRG.17156, MSTRG.18235, MSTRG.20672, MSTRG.21559, MSTRG.28146, MSTRG.4938
